# Phenylalanine metabolism - Aquabacterium olei
KEGG pathway aon00360
Organism: Aquabacterium olei (Prokaryotes > Bacteria > Betaproteobacteria > Aquabacterium)
Derived from the reference map by orthology, which does not show that the pathway is active here.
Class: Metabolism > Amino acid metabolism

Reactions:
* 5-Carboxy-2-pentenoyl-CoA => (3S)-3-Hydroxyadipyl-CoA. 5-Carboxy-2-pentenoyl-CoA + H2O <=> (3S)-3-Hydroxyadipyl-CoA (R06942, EC 4.2.1.17). Catalysed by enoyl-CoA hydratase: DEH84_14475.
* Phenylpyruvate <=> L-Phenylalanine. L-Phenylalanine + 2-Oxoglutarate <=> Phenylpyruvate + L-Glutamate (R00694, EC 2.6.1.57, 2.6.1.9). Catalysed by histidinol-phosphate aminotransferase: DEH84_12545, DEH84_05255, DEH84_09985; aromatic-amino-acid transaminase: DEH84_16440, DEH84_04440.
* D-Phenylalanine => Phenylpyruvate. D-Phenylalanine + H2O + Quinone <=> Phenylpyruvate + Ammonia + Hydroquinone (R01374, EC 1.4.5.1). Catalysed by D-amino-acid dehydrogenase: DEH84_13945.
* Phenylpyruvate => 2-Hydroxyphenylacetate. Phenylpyruvate + Oxygen <=> 2-Hydroxyphenylacetate + CO2 (R01372, EC 1.13.11.27). Catalysed by 4-hydroxyphenylpyruvate dioxygenase: DEH84_10700.
* 2-Phenylacetamide => Phenylacetic acid. 2-Phenylacetamide + H2O <=> Phenylacetic acid + Ammonia (R02540, EC 3.5.1.4). Catalysed by amidase: DEH84_18800, DEH84_04545.
* L-Phenylalanine => 2-Phenylacetamide. L-Phenylalanine + Oxygen <=> 2-Phenylacetamide + CO2 (R00698, EC 1.11.1.21). Catalysed by catalase-peroxidase: katG (DEH84_17740).
